MapMan bin: Lipid metabolism > phytosterol biosynthesis > phytosterol esterification > acyl-CoA:cholesterol acyltransferase
Species: Setaria viridis
Database: MapMan bin assignment (PLAZA 5.0)
Identifier: 5.5.4.2
Parent bin: Lipid metabolism > phytosterol biosynthesis > phytosterol esterification

Genes assigned to this bin (10):
LOC117853889 LOC117844801 LOC117863093 LOC117860253 LOC117865386 LOC117865746 LOC117855137 LOC117863286 LOC117833873 Sevir.1G148366
